Syne3
Organism: Rattus norvegicus (translated from human by orthology)
Identifier: A0A0G2K4T9

Regulation collected from pathway and interaction resources:
- Tp63 (Tumor protein 63) induces transcription of Syne3 [SIGNOR; PMID 28595999]
- Binding partners, no direction known: Atg4b [HPRD, SPIKE; PMID 16169070]; Kbtbd7 [HPRD, SPIKE; PMID 16169070]; Luc7l2 [HPRD, SPIKE; PMID 16169070]; Sqstm1 [HPRD, SPIKE; PMID 16169070]